Biotin biosynthesis in Aminithiophilus ramosus J.5.4.2-T.3.5.2

Genome GCF_018069705.1 (Synergistota); 6 of 8 orthologous groups present.

- UbiE, Ubiquinone/menaquinone biosynthesis C-methylase UbiE/MenG (COG2226): KAR29_RS00550 (WP_274373710.1, 263 aa), KAR29_RS01010 (WP_274373799.1, 199 aa), KAR29_RS01025 (WP_274373802.1, 192 aa), KAR29_RS04000 (WP_274374343.1, 196 aa), KAR29_RS10105 (WP_274372869.1, 255 aa), KAR29_RS10325 (WP_274372911.1, 191 aa), KAR29_RS12550 (WP_274373330.1, 191 aa), KAR29_RS13010 (WP_274373420.1, 255 aa)
- BioF, 7-keto-8-aminopelargonate synthetase (COG0156; EC 2.3.1.47): KAR29_RS05225 (WP_274374917.1, 391 aa)
- BioA, Adenosylmethionine-8-amino-7-oxononanoate aminotransferase (COG0161; EC 2.6.1.62): KAR29_RS08500 (WP_274372572.1, 446 aa), KAR29_RS12980 (WP_274373414.1, 446 aa)
- BioD, Dethiobiotin synthetase (COG0132; EC 6.3.3.3): KAR29_RS12985 (WP_274373415.1, 238 aa)
- BioB, Biotin synthase (COG0502; EC 2.8.1.6): KAR29_RS00200 (WP_274373643.1, 350 aa), KAR29_RS12990 (WP_274373416.1, 320 aa)
- BirA2, Biotin-protein ligase (COG0340; EC 6.3.4.15): KAR29_RS03050 (WP_274374170.1, 332 aa)
Not found in this genome: CypX (COG2124), BioW (COG1424)
